Organism: Campylobacter pinnipediorum subsp. caledonicus. Proteins placed by automatic annotation (unreviewed entries).

Member: UDP-glucose 4-epimerase (EC 5.1.3.2). Genes: gne (CPIN18021_1056, A0A1S6U7X2)
  UDP-alpha-D-glucose = UDP-alpha-D-galactose [RHEA:22168]

Pathway: galactose metabolism (carbohydrate metabolism) in Campylobacter pinnipediorum subsp. caledonicus.
